Pathway: Th1 and Th2 cell differentiation - Sarcophilus harrisii (Tasmanian devil)
KEGG pathway shr04658
Organism: Sarcophilus harrisii (Tasmanian devil) (Eukaryotes > Animals > Mammals > other Metatheria)
The steps and any description are KEGG's general ones. This genome's genes are matched to them by orthology.
Class: Organismal Systems > Immune system

[Interactions and regulation (reference wiring, genes placed by orthology)]
- DLL1/DLL4 activates NOTCH3.
- NOTCH3 activates the complex of MAML2/MAML3/MAML1 + RBPJ/RBPJL and the complex of NFKB1 + RELA.
- The complex of NFKB1 + RELA induces expression of IFNG.
- The complex of MAML2/MAML3/MAML1 + RBPJ/RBPJL induces expression of 100933226 [TBX21].
- IFNG activates IFNGR1/IFNGR2.
- IFNGR1/IFNGR2 activates STAT1.
- IFNGR1/IFNGR2 binds JAK1/JAK2.
- STAT1 induces expression of 100933226 [TBX21], IFNG and IL12RB1/IL12RB2.
- IL12A/IL12B activates IL12RB1/IL12RB2.
- IL12RB1/IL12RB2 activates STAT4.
- IL12RB1/IL12RB2 binds JAK2 and TYK2.
- STAT4 induces expression of 100933226 [TBX21], IFNG and IL12RB1/IL12RB2.
- CD4 binds LCK.
- LCK activates 100916187 [ZAP70].
- 100916187 [ZAP70] activates LAT.
- LAT activates PLCG1.
- PLCG1 activates D-myo-Inositol 1,4,5-trisphosphate and Diacylglycerol.
- Diacylglycerol activates PRKCQ.
- PRKCQ indirectly activates CHUK/IKBKB/IKBKG.
- CHUK/IKBKB/IKBKG phosphorylates NFKBIA/NFKBIE.
- Calcium cation activates PPP3CC group (PPP3CC, PPP3CB, PPP3CA, PPP3R1).
- PPP3CC group activates NFATC2/NFATC1/NFATC3 by dephosphorylation.
- NFATC2/NFATC1/NFATC3 induces expression of 100933226 [TBX21], IFNG, IL12RB1/IL12RB2, GATA3, IL2RA, IL4R, IL4, 100935068 [IL2], IL5 and IL13.
- 100918485 [MHC2] group (100918485 [MHC2], 100918744 [MHC2], 100922474 [MHC2], 100923003 [MHC2], 100925533 [MHC2], 100925801 [MHC2], 100930980 [MHC2]) activates CD247.
- CD247 binds 100916187 [ZAP70].
- MAPK1/MAPK3 activates FOS by phosphorylation.
- FOS induces expression of 100933226 [TBX21], IFNG, IL12RB1/IL12RB2, GATA3, IL2RA, IL4R, IL4, 100935068 [IL2], IL5 and IL13.
- NFKB1/RELA dissociates from NFKBIA/NFKBIE.
- NFKB1/RELA induces expression of 100933226 [TBX21], IFNG, IL12RB1/IL12RB2, GATA3, IL2RA, IL4R, IL4, 100935068 [IL2], IL5 and IL13.
- 100935068 [IL2] activates IL2RA/IL2RB/IL2RG.
- IL2RA/IL2RB/IL2RG activates STAT5B/100920045 [STAT5A].
- IL2RA/IL2RB/IL2RG binds JAK1/JAK3.
- STAT5B/100920045 [STAT5A] induces expression of GATA3, IL2RA, IL4R, IL4 and 100935068 [IL2].
- MAPK14 group (MAPK14, MAPK13, MAPK12, MAPK11) activates JUN by phosphorylation.
- JUN induces expression of 100933226 [TBX21], IFNG, IL12RB1/IL12RB2, GATA3, IL2RA, IL4R, IL4, 100935068 [IL2], IL5 and IL13.
- MAPK9/MAPK10/MAPK8 activates JUN by phosphorylation.
- IL4 activates IL4R.
- IL4R activates STAT6.
- IL4R binds JAK1/JAK3.
- STAT6 induces expression of GATA3, IL2RA, IL4R, IL4 and 100935068 [IL2].
- GATA3 induces expression of GATA3, IL2RA, IL4R, IL4, 100935068 [IL2], IL5, IL13 and MAF.
- GATA3 inhibits 100933226 [TBX21].
- GATA3 represses expression of IL12RB1/IL12RB2.
- 100933226 [TBX21] induces expression of IFNG and IL12RB1/IL12RB2.
- 100933226 [TBX21] represses expression of GATA3 and IL4.
- 100933226 [TBX21] binds RUNX3.
- JAG1/JAG2 activates NOTCH1/NOTCH2.
- NOTCH1/NOTCH2 activates the complex of MAML2/MAML3/MAML1 + RBPJ/RBPJL.
- The complex of MAML2/MAML3/MAML1 + RBPJ/RBPJL induces expression of GATA3 and IL4.
- MAF induces expression of IL2RA, IL4R and IL4.

[Genes]
- DLL1 (100919868): delta-like protein 1 [K06051]
- DLL4 (100933691): delta-like protein 4 isoform X1 [K06051]
- NOTCH3 (100926977): neurogenic locus notch homolog protein 3 [K20995]
- MAML2 (100920195): mastermind-like protein 2 [K06061]
- MAML3 (100927963): mastermind-like protein 3 [K06061]
- MAML1 (100933612): mastermind-like protein 1 [K06061]
- RBPJ (100927537): recombining binding protein suppressor of hairless isoform X1 [K06053]
- RBPJL (105749035): recombining binding protein suppressor of hairless-like protein [K06053]
- NFKB1 (100917619): nuclear factor NF-kappa-B p105 subunit isoform X1 [K02580]
- RELA (100932473): transcription factor p65 [K04735]
- IFNG (105750683): interferon gamma [K04687]
- IFNGR1 (111720994): interferon gamma receptor 1 [K05132]
- IFNGR2 (100929576): interferon gamma receptor 2 [K05133]
- JAK1 (100916991): tyrosine-protein kinase JAK1 isoform X1 [K11217; EC 2.7.10.2]
- JAK2 (100927237): tyrosine-protein kinase JAK2 isoform X1 [K04447; EC 2.7.10.2]
- STAT1 (105749862): signal transducer and activator of transcription 1-alpha/beta [K11220]
- IL12A (100914201): interleukin-12 subunit alpha [K05406]
- IL12B (100932486): interleukin-12 subunit beta [K05425]
- IL12RB1 (105749415): LOW QUALITY PROTEIN: interleukin-12 receptor subunit beta-1 [K05063]
- IL12RB2 (100931154): interleukin-12 receptor subunit beta-2 [K05064]
- TYK2 (100927743): non-receptor tyrosine-protein kinase TYK2 isoform X1 [K11219; EC 2.7.10.2]
- STAT4 (100933645): signal transducer and activator of transcription 4 [K11222]
- 100933226: T-box transcription factor TBX21 [K10166]
- RUNX3 (111719884): runt-related transcription factor 3 [K09279]
- 100918485: H-2 class II histocompatibility antigen, E-D beta chain isoform X2 [K06752]
- 100918744: H-2 class II histocompatibility antigen, E-S beta chain [K06752]
- 100922474: DLA class II histocompatibility antigen, DR-1 beta chain [K06752]
- 100923003: HLA class II histocompatibility antigen, DR alpha chain [K06752]
- 100925533: HLA class II histocompatibility antigen, DM beta chain [K06752]
- 100925801: HLA class II histocompatibility antigen, DM alpha chain isoform X2 [K06752]
- 100930980: rano class II histocompatibility antigen, A beta chain isoform X1 [K06752]
- CD4 (100923185): T-cell surface glycoprotein CD4 precursor [K06454]
- LCK (100922118): tyrosine-protein kinase Lck [K05856; EC 2.7.10.2]
- CD3E (100919058): T-cell surface glycoprotein CD3 epsilon chain [K06451]
- 100924822: T-cell surface glycoprotein CD3 gamma chain [K06452]
- CD247 (100935395): T-cell surface glycoprotein CD3 zeta chain [K06453]
- 100925080: T-cell surface glycoprotein CD3 delta chain [K06450]
- 100916187: tyrosine-protein kinase ZAP-70 [K07360; EC 2.7.10.2]
- LAT (105749549): LOW QUALITY PROTEIN: linker for activation of T-cells family member 1 [K07362]
- PLCG1 (100923119): 1-phosphatidylinositol 4,5-bisphosphate phosphodiesterase gamma-1 isoform X1 [K01116; EC 3.1.4.11]
- PPP3CC (100915297): serine/threonine-protein phosphatase 2B catalytic subunit gamma isoform isoform X2 [K04348; EC 3.1.3.16]
- PPP3CB (100917281): serine/threonine-protein phosphatase 2B catalytic subunit beta isoform isoform X1 [K04348; EC 3.1.3.16]
- PPP3CA (100918408): serine/threonine-protein phosphatase 2B catalytic subunit alpha isoform isoform X1 [K04348; EC 3.1.3.16]
- PPP3R1 (100918689): calcineurin subunit B type 1 isoform X2 [K06268]
- NFATC1 (100926364): nuclear factor of activated T-cells, cytoplasmic 1 isoform X1 [K04446]
- NFATC2 (100920251): nuclear factor of activated T-cells, cytoplasmic 2 isoform X2 [K17332]
- NFATC3 (100917473): nuclear factor of activated T-cells, cytoplasmic 3 isoform X1 [K17333]
- PRKCQ (100919789): protein kinase C theta type [K18052; EC 2.7.11.13]
- CHUK (100913624): inhibitor of nuclear factor kappa-B kinase subunit alpha isoform X1 [K04467; EC 2.7.11.10]
- IKBKB (100928932): inhibitor of nuclear factor kappa-B kinase subunit beta isoform X1 [K07209; EC 2.7.11.10]
- IKBKG (100926701): NF-kappa-B essential modulator isoform X3 [K07210]
- NFKBIA (100919027): LOW QUALITY PROTEIN: NF-kappa-B inhibitor alpha [K04734]
- NFKBIE (100914731): NF-kappa-B inhibitor epsilon [K05872]
- MAPK1 (100913231): mitogen-activated protein kinase 1 isoform X1 [K04371; EC 2.7.11.24]
- MAPK3 (100934330): mitogen-activated protein kinase 3 [K04371; EC 2.7.11.24]
- FOS (100924435): proto-oncogene c-Fos [K04379]
- MAPK14 (100925013): mitogen-activated protein kinase 14 isoform X2 [K04441; EC 2.7.11.24]
- MAPK13 (100925447): mitogen-activated protein kinase 13 [K04441; EC 2.7.11.24]
- MAPK12 (100928729): mitogen-activated protein kinase 12 isoform X1 [K04441; EC 2.7.11.24]
- MAPK11 (100928990): LOW QUALITY PROTEIN: mitogen-activated protein kinase 11 [K04441; EC 2.7.11.24]
- MAPK9 (100924267): mitogen-activated protein kinase 9 isoform X1 [K04440; EC 2.7.11.24]
- MAPK10 (100928480): mitogen-activated protein kinase 10 isoform X1 [K04440; EC 2.7.11.24]
- MAPK8 (100930815): mitogen-activated protein kinase 8 isoform X1 [K04440; EC 2.7.11.24]
- JUN (116423739): transcription factor AP-1 [K04448]
- 100935068: uncharacterized LOC100935068 precursor [K05429]
- IL2RA (105750698): interleukin-2 receptor subunit alpha isoform X1 [K05068]
- IL2RB (100913275): interleukin-2 receptor subunit beta [K05069]
- IL2RG (100929781): cytokine receptor common subunit gamma isoform X2 [K05070]
- JAK3 (100920108): tyrosine-protein kinase JAK3 [K11218; EC 2.7.10.2]
- 100920045: LOW QUALITY PROTEIN: signal transducer and activator of transcription 5A [K11223]
- STAT5B (100920307): signal transducer and activator of transcription 5B [K11224]
- IL4 (100914681): interleukin-4 [K05430]
- IL4R (100922104): interleukin-4 receptor subunit alpha isoform X1 [K05071]
- STAT6 (100930901): signal transducer and activator of transcription 6 isoform X1 [K11225]
- GATA3 (100921006): trans-acting T-cell-specific transcription factor GATA-3 isoform X1 [K17895]
- IL5 (100934043): interleukin-5 [K05428]
- IL13 (111720829): interleukin-13 [K05435]
- MAF (100916516): transcription factor Maf [K09035]
- JAG1 (100931367): protein jagged-1 [K06052]
- JAG2 (100921475): protein jagged-2 isoform X1 [K21635]
- NOTCH1 (100928250): neurogenic locus notch homolog protein 1 [K02599]
- NOTCH2 (100919958): neurogenic locus notch homolog protein 2 [K20994]
